Pathway: Quorum sensing - Burkholderia savannae
KEGG pathway bsav02024
Organism: Burkholderia savannae (Prokaryotes > Bacteria > Betaproteobacteria > Burkholderia)
Derived from the reference map by orthology, which does not show that the pathway is active here.
Class: Cellular Processes > Cellular community - prokaryotes

Interactions and regulation (reference wiring, genes placed by orthology)
Key: -> activation, -| inhibition, => induced expression, =| repressed expression, --- binding, -+- dissociation, ..> indirect effect, -/- lost interaction, ... state change.
WS86_03965 [lasR] => WS86_21100 [pqsE]; WS86_02950 [trpE]; WS86_02945 [trpG]; WS86_23175 [rhlI]
WS86_03965 [lasR] ..> WS86_21575 [lasA]
WS86_23175 [rhlI] is linked to WS86_23185 [solR] via N-Octanoyl-L-homoserine lactone
WS86_23185 [solR] => WS86_23175 [rhlI]; WS86_26740 [cciI]; WS86_26730 [cciR]
WS86_23185 [solR] ..> WS86_29340 [zmpA]; WS86_21495 [zmpB]
WS86_26740 [cciI] is linked to WS86_26730 [cciR] via N-Hexanoyl-L-homoserine lactone
WS86_26730 [cciR] =| WS86_23175 [rhlI]; WS86_26740 [cciI]; WS86_26730 [cciR]
WS86_26730 [cciR] ..> WS86_29340 [zmpA]; WS86_21495 [zmpB]
WS86_14540 [crp] => WS86_14850 [zur]
WS86_23185 [solR] => WS86_12420 [qsmR]
WS86_12420 [qsmR] => WS86_01435 [flhC]; WS86_01430 [flhD]/WS86_04395 [flhD]

Genes
WS86_08770: RNA-binding protein hfq [K03666]
WS86_10430: RNA-binding protein hfq [K03666]
WS86_03965: LuxR family transcriptional regulator [K18304]
WS86_02950: anthranilate synthase [K01657; EC 4.1.3.27]
WS86_02945: anthranilate synthase subunit II [K01658; EC 4.1.3.27]
WS86_21100: MBL fold metallo-hydrolase [K20257; EC 3.1.2.32]
WS86_23175: acyl-homoserine-lactone synthase [K13061; EC 2.3.1.184]
WS86_21375: MFS transporter [K18100; EC 2.4.1.-]
WS86_26010: MFS transporter [K18100; EC 2.4.1.-]
WS86_21380: glycosyl transferase family 1 [K18101; EC 2.4.1.-]
WS86_26005: glycosyl transferase family 1 [K18101; EC 2.4.1.-]
WS86_21390: rhamnosyltransferase [K12990; EC 2.4.1.-]
WS86_25995: rhamnosyltransferase [K12990; EC 2.4.1.-]
WS86_04850: rhamnosyl transferase [K12990; EC 2.4.1.-]
WS86_21575: LasA protease [K08642; EC 3.4.24.-]
WS86_15285: phospho-2-dehydro-3-deoxyheptonate aldolase [K01626; EC 2.5.1.54]
WS86_25635: phospho-2-dehydro-3-deoxyheptonate aldolase [K01626; EC 2.5.1.54]
WS86_01800: phospho-2-dehydro-3-deoxyheptonate aldolase [K01626; EC 2.5.1.54]
WS86_04035: phospho-2-dehydro-3-deoxyheptonate aldolase [K01626; EC 2.5.1.54]
WS86_01430: transcriptional regulator [K02403]
WS86_04395: transcriptional regulator [K02403]
WS86_01435: transcriptional regulator [K02402]
WS86_12950: two-component system response regulator [K07667]
WS86_05395: two-component system response regulator [K07667]
WS86_00065: histidine kinase [K20263; EC 2.7.13.3]
WS86_12205: ABC transporter substrate-binding protein [K02055]
WS86_18470: spermidine/putrescine ABC transporter substrate-binding protein [K02055]
WS86_20040: iron ABC transporter substrate-binding protein [K02055]
WS86_27585: spermidine/putrescine ABC transporter substrate-binding protein [K02055]
WS86_12210: ABC transporter permease [K02053]
WS86_12225: ABC transporter permease [K02053]
WS86_20030: ABC transporter permease [K02053]
WS86_20045: ABC transporter permease [K02053]
WS86_27575: polyamine ABC transporter permease [K02053]
WS86_27580: polyamine ABC transporter substrate-binding protein [K02054]
WS86_12230: ABC transporter ATP-binding protein [K02052]
WS86_20035: ABC transporter ATP-binding protein [K02052]
WS86_27590: Fe3+/spermidine/putrescine ABC transporter ATP-binding protein [K02052]
WS86_12790: ABC transporter permease [K01999]
WS86_14250: branched-chain amino acid ABC transporter substrate-binding protein [K01999]
WS86_21550: branched chain amino acid ABC transporter substrate-binding protein [K01999]
WS86_22750: branched chain amino acid ABC transporter substrate-binding protein [K01999]
WS86_23030: branched chain amino acid ABC transporter substrate-binding protein [K01999]
WS86_30375: branched-chain amino acid ABC transporter substrate-binding protein [K01999]
WS86_00565: branched-chain amino acid ABC transporter substrate-binding protein [K01999]
WS86_00900: ABC transporter permease [K01999]
WS86_00915: hypothetical protein [K01999]
WS86_00920: branched-chain amino acid ABC transporter substrate-binding protein [K01999]
WS86_01040: branched chain amino acid ABC transporter substrate-binding protein [K01999]
WS86_01570: branched chain amino acid ABC transporter substrate-binding protein [K01999]
WS86_06465: branched chain amino acid ABC transporter substrate-binding protein [K01999]
WS86_10970: ABC transporter permease [K01997]
WS86_14335: ABC transporter permease [K01997]
WS86_21555: branched-chain amino acid transporter permease subunit LivH [K01997]
WS86_30370: ABC transporter permease [K01997]
WS86_00570: branched-chain amino acid ABC transporter permease [K01997]
WS86_00905: ABC transporter permease [K01997]
WS86_00925: ABC transporter permease [K01997]
WS86_10965: branched-chain amino acid ABC transporter permease [K01995]
WS86_14330: ABC transporter ATP-binding protein [K01998]
livM (WS86_21560): branched-chain amino acid ABC transporter permease [K01998]
WS86_30365: ABC transporter permease [K01998]
WS86_00575: ABC transporter permease [K01998]
WS86_00910: ABC transporter permease [K01998]
WS86_00930: hypothetical protein [K01995]
WS86_14325: ABC transporter ATP-binding protein [K01995]
livG (WS86_21565): ABC transporter ATP-binding protein [K01995]
WS86_30360: ABC transporter ATP-binding protein [K01995]
WS86_00580: branched-chain amino acid ABC transporter ATP-binding protein [K01995]
WS86_00890: ABC transporter ATP-binding protein [K01995]
WS86_10960: ABC transporter ATP-binding protein [K01996]
WS86_14320: ABC transporter ATP-binding protein [K01996]
livF (WS86_21570): ABC transporter ATP-binding protein [K01996]
WS86_30355: ABC transporter ATP-binding protein [K01996]
WS86_00590: ABC transporter ATP-binding protein [K01996]
WS86_00895: ABC transporter ATP-binding protein [K01996]
WS86_00935: ABC transporter ATP-binding protein [K01996]
WS86_23185: LuxR family transcriptional regulator [K19666]
WS86_26740: N-acyl homoserine lactone synthase [K20250; EC 2.3.1.184]
WS86_26730: LuxR family transcriptional regulator [K19731]
WS86_29340: peptidase M4 [K20273]
WS86_21495: peptidase [K20274]
WS86_21720: long-chain fatty acid--CoA ligase [K01897; EC 6.2.1.3]
WS86_30470: long-chain fatty acid--CoA ligase [K01897; EC 6.2.1.3]
WS86_03035: long-chain fatty acid--CoA ligase [K01897; EC 6.2.1.3]
WS86_10415: long-chain fatty acid--CoA ligase [K01897; EC 6.2.1.3]
WS86_14645: AMP-binding protein [K01897; EC 6.2.1.3]
WS86_29400: AMP-binding acetyl-CoA synthetase [K01897; EC 6.2.1.3]
WS86_14540: Crp/Fnr family transcriptional regulator [K10914]
WS86_14850: Fur family transcriptional regulator [K09823]
WS86_12420: IclR family transcriptional regulator [K20329]
WS86_23165: GTP cyclohydrolase [K01497; EC 3.5.4.25]
WS86_24040: GTP cyclohydrolase [K01497; EC 3.5.4.25]
WS86_24035: hypothetical protein [K20332]
WS86_24025: serine/threonine protein kinase [K20333]
WS86_24020: bifunctional diaminohydroxyphosphoribosylaminopyrimidine deaminase/5-amino-6-(5-phosphoribosylamino)uracil reductase [K11752; EC 3.5.4.26, 1.1.1.193]
WS86_05155: diaminohydroxyphosphoribosylaminopyrimidine deaminase [K11752; EC 3.5.4.26, 1.1.1.193]
WS86_24055: hemolysin secretion protein D [K18306]
WS86_24050: acriflavine resistance protein B [K18307]
WS86_14900: multidrug transporter [K18139]
WS86_24045: multidrug transporter [K18139]
WS86_28620: multidrug transporter [K18139]
WS86_09900: multidrug transporter [K18139]
WS86_28865: RND transporter [K18139]
WS86_19580: peptide ABC transporter substrate-binding protein [K15580]
oppB (WS86_19585): oligopeptide transporter permease [K15581]
WS86_19590: peptide ABC transporter permease [K15582]
oppD (WS86_19595): oligopeptide transporter ATP-binding component [K15583]
WS86_19600: peptide ABC transporter ATP-binding protein [K10823]
WS86_19335: ABC transporter substrate-binding protein [K02035]
WS86_23515: ABC transporter substrate-binding protein [K02035]
WS86_23540: ABC transporter substrate-binding protein [K02035]
WS86_25760: ABC transporter substrate-binding protein [K02035]
WS86_19340: ABC transporter permease [K02033]
WS86_23510: peptide ABC transporter permease [K02033]
WS86_25765: ABC transporter permease [K02033]
WS86_19345: DNA-directed RNA polymerase subunit alpha [K02034]
WS86_23505: D-ala-D-ala transporter subunit [K02034]
WS86_25770: peptide ABC transporter permease [K02034]
WS86_19350: ABC transporter [K02031]
WS86_23500: peptide ABC transporter ATP-binding protein [K02031]
WS86_25775: peptide ABC transporter substrate-binding protein [K02031]
WS86_23495: ABC transporter [K02032]
WS86_25780: peptide ABC transporter ATP-binding protein [K02032]
WS86_18555: insertase [K03217]
WS86_23590: peptidase [K14645; EC 3.4.21.-]
WS86_29180: peptidase [K14645; EC 3.4.21.-]
WS86_02020: preprotein translocase subunit SecE [K03073]
WS86_12765: preprotein translocase subunit SecG [K03075]
secY (WS86_02190): preprotein translocase subunit SecY [K03076]
WS86_03895: preprotein translocase subunit YajC [K03210]
secA (WS86_03140): preprotein translocase subunit SecA [K03070; EC 7.4.2.8]
WS86_16290: signal recognition particle-docking protein FtsY [K03110]
WS86_16640: preprotein translocase subunit SecB [K03071]
WS86_03250: signal recognition particle [K03106; EC 3.6.5.4]
WS86_17375: phospholipase C, phosphocholine-specific [K01114; EC 3.1.4.3]
WS86_22560: phospholipase [K01114; EC 3.1.4.3]
WS86_25740: phosphoesterase [K01114; EC 3.1.4.3]
WS86_06475: phospholipase C, phosphocholine-specific [K01114; EC 3.1.4.3]
